One subsystem of EMBL GEMs Kineococcus radiotolerans SRS30216 ATCC BAA 149, a genome-scale metabolic model of Kineococcus radiotolerans SRS30216 ATCC BAA 149: 17 reactions and 14 genes.
The model file names no subsystems; reactions are grouped by the subsystem or pathway that their identifiers have in BiGG, VMH, KEGG or MetaCyc, so a group may be only a fragment of its pathway.

1. Homoserine O trans acetylase, EC 2.3.1.31
   Acetyl-CoA + L-Homoserine <=> CoA + O Acetyl L homoserine  (cytosol)
   Genes: WP_012085160.1 or WP_012086915.1

2. O acetylhomoserine  thiol  lyase, EC 2.5.1.49
   Hydrogen sulfide + O Acetyl L homoserine => Acetate + H+ + L-Homocysteine  (cytosol)
   Genes: WP_012086915.1

3. Adenosylhomocysteinase, EC 3.3.1.1
   S-Adenosyl-L-homocysteine + H2O <=> Adenosine + L-Homocysteine  (cytosol)
   Genes: WP_012086417.1

4. Cystathionine beta synthase, EC 4.2.1.22
   L-Homocysteine + L-Serine => L-Cystathionine + H2O  (cytosol)
   Genes: WP_012084578.1

5. Cystathionine b-lyase, EC 4.4.1.8
   L-Cystathionine + H2O => L-Homocysteine + Ammonium + Pyruvate  (cytosol)
   Genes: WP_012085161.1

6. Homocysteine S-methyltransferase, EC 2.1.1.10
   S-Adenosyl-L-methionine + L-Homocysteine => S-Adenosyl-L-homocysteine + H+ + L-Methionine  (cytosol)
   Genes: WP_083782232.1

7. Cytosine 5 methyltransferase, EC 2.1.1.37
   S-Adenosyl-L-methionine + Cytosine <=> S-Adenosyl-L-homocysteine + H+ + 5-Methylcytosine  (cytosol)

8. Methionine adenosyltransferase, EC 2.5.1.6
   ATP + H2O + L-Methionine => S-Adenosyl-L-methionine + Phosphate + Diphosphate  (cytosol)
   Genes: WP_012087300.1

9. Methionine oxidation (spontaneous)
   Hydrogen peroxide + L-Methionine => H2O + L-Methionine Sulfoxide  (cytosol)
   Genes: none (spontaneous)

10. L-methionine-S-oxide reductase, EC 1.8.4.14
   L-Methionine Sulfoxide + Reduced thioredoxin => H2O + L-Methionine + Oxidized thioredoxin  (cytosol)
   Genes: (WP_012002000.1 and WP_041292739.1) or (WP_012084816.1 and WP_041292739.1) or (WP_012085702.1 and WP_041292739.1)

11. Methionine oxidation 2 (spontaneous)
   Hydrogen peroxide + L-Methionine => H2O + L-methionine-R-sulfoxide  (cytosol)
   Genes: none (spontaneous)

12. L-methionine-R-sulfoxide reductase, EC 1.8.4.14
   L-methionine-R-sulfoxide + Reduced thioredoxin => H2O + L-Methionine + Oxidized thioredoxin  (cytosol)
   Genes: WP_011981786.1

13. Methionine synthase, EC 2.1.1.13
   5-Methyltetrahydrofolate + L-Homocysteine => H+ + L-Methionine + 5,6,7,8-Tetrahydrofolate  (cytosol)

14. Homoserine O-succinyltransferase, EC 2.3.1.46
   L-Homoserine + Succinyl-CoA => CoA + O-Succinyl-L-homoserine  (cytosol)

15. O-succinylhomoserine lyase (L-cysteine), EC 2.5.1.48
   L-Cysteine + O-Succinyl-L-homoserine => L-Cystathionine + H+ + Succinate  (cytosol)
   Genes: WP_012086915.1 or (WP_012084568.1 and WP_012086801.1)

16. O-succinylhomoserine lyase (H2S), EC 2.5.1.48
   Hydrogen sulfide + O-Succinyl-L-homoserine => H+ + L-Homocysteine + Succinate  (cytosol)
   Genes: WP_012086915.1

17. O succinylhomoserine lyase  elimination   reversible, EC 4.2.99.9
   H2O + O-Succinyl-L-homoserine => 2-Oxobutanoate + H+ + Ammonium + Succinate  (cytosol)
   Genes: WP_012084568.1 and WP_012086801.1

Subsystem: Methionine Metabolism